Pathway: Motor proteins - Perca flavescens (yellow perch)
KEGG pathway pflv04814
Organism: Perca flavescens (yellow perch) (Eukaryotes > Animals > Fishes > other Teleostei)
Genes are placed on KEGG's reference pathway by orthology. The organism may not use every step.
Class: Cellular Processes > Cell motility

## Genes
  dctn1b (114546335): dynactin subunit 1 isoform X1 [K04648]
  114573954: dynactin subunit 1-like isoform X1 [K04648]
  114556359: actin beta/gamma 1 [K05692]
  114564075: actin, cytoplasmic 2-like isoform X1 [K05692]
  114564303: actin, cytoplasmic 2 [K05692]
  actb2 (114568982): actin, cytoplasmic 1 [K05692]
  myl1 (114563846): myosin light chain 1 [K05738]
  tnnc1a (114558846): troponin C, slow skeletal and cardiac muscles [K05865]
  114559271: troponin C, slow skeletal and cardiac muscles-like [K05865]
  114551034: tubulin alpha-1A chain-like [K07374]
  114559378: tubulin alpha chain-like [K07374]
  114564172: tubulin alpha chain [K07374]
  114571716: tubulin alpha chain-like isoform X1 [K07374]
  tubb6 (114549119): tubulin beta-5 chain isoform X1 [K07375]
  tubb1 (114554672): tubulin beta chain-like [K07375]
  114556894: tubulin beta-1 chain-like [K07375]
  tubb5 (114557495): tubulin beta chain [K07375]
  114567718: tubulin beta chain isoform X1 [K07375]
  myo3a (114548946): myosin-IIIa isoform X1 [K08834; EC 2.7.11.1]
  myo3b (114563948): myosin-IIIb isoform X1 [K08834; EC 2.7.11.1]
  114556715: tropomyosin 3 [K09290]
  myl2a (114553906): myosin regulatory light chain 2 [K10351]
  myl2b (114555838): myosin regulatory light chain 2 [K10351]
  myh9 (114570098): myosin-9 isoform X1 [K10352]
  myo1d (114548346): unconventional myosin-Id [K10356]
  myo1c (114550688): unconventional myosin-Ic isoform X1 [K10356]
  myo1ea (114553215): unconventional myosin-Ie-like isoform X1 [K10356]
  myo1ha (114555461): unconventional myosin-Ih [K10356]
  myo1eb (114557823): unconventional myosin-Ie-like [K10356]
  myo1f (114562056): unconventional myosin-If-like isoform X1 [K10356]
  myo1b (114564581): unconventional myosin-Ib isoform X1 [K10356]
  myo1ca (114567289): unconventional myosin-Ic-like isoform X1 [K10356]
  myo1g (114567569): unconventional myosin-Ig-like [K10356]
  myo1hb (114571347): unconventional myosin-Ih-like [K10356]
  myo5aa (114550157): unconventional myosin-Va isoform X1 [K10357]
  114559874: unconventional myosin-Va-like isoform X1 [K10357]
  myo5c (114560269): unconventional myosin-Vc isoform X1 [K10357]
  si:dkey-110c1.10 (114561625): unconventional myosin-Vb-like [K10357]
  myo5b (114570778): unconventional myosin-Vb [K10357]
  myo6b (114546708): unconventional myosin-VI-like isoform X1 [K10358]
  myo6a (114573174): unconventional myosin-VI-like [K10358]
  myo7aa (114550789): unconventional myosin-VIIa [K10359]
  myo7ab (114566351): unconventional myosin-VIIa-like isoform X1 [K10359]
  myo9aa (114552585): unconventional myosin-IXa-like isoform X1 [K10360]
  myo9bl (114561648): unconventional myosin-IXb [K10360]
  myo15b (114547726): myosin XV [K10361]
  myo15aa (114569301): myosin XV [K10361]
  myo15ab (114571183): myosin XV [K10361]
  myo18ab (114553348): unconventional myosin-XVIIIa-like isoform X1 [K10362]
  114566338: unconventional myosin-XVIIIa-like isoform X1 [K10362]
  myo18b (114570675): unconventional myosin-XVIIIb isoform X1 [K10362]
  capza1a (114554029): F-actin-capping protein subunit alpha-1 [K10364]
  capza1b (114559446): F-actin-capping protein subunit alpha-1-like [K10364]
  capza2 (114560172): F-actin-capping protein subunit alpha-2 [K10364]
  capzb (114553871): F-actin-capping protein subunit beta isoform X1 [K10365]
  tpm1 (114559796): tropomyosin 1 [K10373]
  tpm2 (114570960): tropomyosin 2 [K10374]
  tubg1 (114569796): tubulin gamma [K10389]
  tubd1 (114552352): tubulin delta [K10390]
  tube1 (114573157): tubulin epsilon [K10391]
  kif2c (114565066): kinesin-like protein KIF2C isoform X1 [K10393]
  114571081: kinesin-like protein KIF2A [K10393]
  kif3a (114563177): kinesin family member 3A [K10394]
  kif4 (114566935): kinesin family member 4 [K10395]
  kif5b (114549498): kinesin-1 heavy chain isoform X1 [K10396; EC 5.6.1.3]
  kif5c (114551096): kinesin heavy chain isoform X1 [K10396; EC 5.6.1.3]
  kif5ab (114554352): kinesin heavy chain isoform X1 [K10396; EC 5.6.1.3]
  kif5aa (114558711): kinesin heavy chain-like [K10396; EC 5.6.1.3]
  114564169: kinesin heavy chain-like [K10396; EC 5.6.1.3]
  114565158: kinesin-1 heavy chain [K10396; EC 5.6.1.3]
  kif6 (114547333): kinesin family member 6/9 [K10397]
  kif9 (114549001): kinesin family member 6/9 [K10397]
  kif11 (114571896): kinesin family member 11 [K10398]
  kif15 (114546722): kinesin family member 15 [K10400]
  kif18a (114552345): kinesin family member 18A [K10401]
  zgc:56231 (114549514): kinesin-like protein KIF20A isoform X1 [K10402]
  kif20a (114566612): kinesin-like protein KIF20A isoform X1 [K10402]
  kif20ba (114572273): kinesin-like protein KIF20B isoform X1 [K10402]
  kif22 (114547690): kinesin family member 22 [K10403]
  kifc1 (114568145): kinesin family member C1 (minus-end-directed kinesin ATPase) [K10405; EC 5.6.1.4]
  kifl (114556392): kinesin-like protein KIN-14E [K10406]
  kifc3 (114558154): LOW QUALITY PROTEIN: kinesin-like protein KIFC3 [K10406]
  klc1a (114546539): kinesin light chain 1 isoform X1 [K10407]
  dnah2 (114545476): dynein axonemal heavy chain [K10408]
  dnah5l (114549631): dynein axonemal heavy chain [K10408]
  dnah1 (114553592): dynein axonemal heavy chain [K10408]
  dnah10 (114555782): dynein axonemal heavy chain [K10408]
  si:dkey-233k19.3 (114556497): dynein axonemal heavy chain [K10408]
  dnah5 (114556857): dynein axonemal heavy chain [K10408]
  dnah12 (114558433): dynein axonemal heavy chain [K10408]
  dnah7 (114563775): dynein axonemal heavy chain [K10408]
  dnah8 (114564768): dynein axonemal heavy chain [K10408]
  dnah9l (114565190): dynein axonemal heavy chain [K10408]
  dnah6 (114567307): dynein axonemal heavy chain [K10408]
  dnah3 (114567698): dynein axonemal heavy chain [K10408]
  dnai1.2 (114554641): dynein axonemal intermediate chain 1 [K10409]
  dnali1 (114556697): dynein axonemal light intermediate chain 1 [K10410]
  dnal1 (114546923): dynein axonemal light chain 1 [K10411]
  dnal4 (114571383): dynein axonemal light chain 4 [K10412]
  dync1h1 (114546578): dynein cytoplasmic 1 heavy chain [K10413]
  dync2h1 (114550515): dynein cytoplasmic 2 heavy chain [K10414]
  114564518: dynein cytoplasmic 1 intermediate chain [K10415]
  114565566: dynein cytoplasmic 1 intermediate chain [K10415]
  dync1i1a (114567842): dynein cytoplasmic 1 intermediate chain [K10415]
  dync1li2 (114557174): cytoplasmic dynein 1 light intermediate chain 2 isoform X1 [K10416]
  dync1li1 (114568024): cytoplasmic dynein 1 light intermediate chain 1-like [K10416]
  dync2li1 (114572284): dynein cytoplasmic 2 light intermediate chain [K10417]
  dynll2b (114566327): dynein light chain 2, cytoplasmic-like [K10418]
  dynlrb1 (114554321): dynein light chain roadblock-type 1 [K10419]
  dynlrb2 (114559749): dynein light chain roadblock-type 2 [K10419]
  114551031: dynein light chain Tctex-type 1/3 [K10420]
  dynlt3 (114564113): dynein light chain Tctex-type 1/3 [K10420]
  dynlt1b (114573471): dynein light chain Tctex-type 1/3 [K10420]
  dctn2 (114554063): dynactin 2 [K10424]
  dctn3 (114557606): dynactin 3 [K10425]
  dctn4 (114562929): dynactin 4 [K10426]
  dctn5 (114569977): dynactin 5 [K10427]
  114545917: dynactin 6 [K10428]
  dctn6 (114569520): dynactin 6 [K10428]
  dnai2b (114551601): dynein axonemal intermediate chain 2 [K11143]
  cenpe (114573162): centromere-associated protein E isoform X1 [K11498]
  tnnc2.1 (114558414): troponin C, skeletal muscle [K12042]
  tnnc2.2 (114558415): troponin C, skeletal muscle-like [K12042]
  114559637: troponin I, fast skeletal muscle-like [K12043]
  114559638: troponin I, fast skeletal muscle-like [K12043]
  tnnt3a (114559626): troponin T, fast skeletal muscle isoforms-like isoform X1 [K12046]
  acta2 (114548618): actin, aortic smooth muscle [K12313]
  actc1 (114546752): actin, alpha cardiac muscle 1 [K12314]
  actc1a (114573063): actin, alpha cardiac [K12314]
  myl13 (114565271): myosin light chain 3 [K12749]
  myl4 (114569108): myosin light polypeptide 6-like isoform X1 [K12750]
  myl6 (114553662): myosin light polypeptide 6 [K12751]
  114570867: myosin regulatory light chain 5 [K12753]
  myl7 (114555563): myosin regulatory light chain 2, atrial isoform [K12754]
  myl9b (114553612): myosin regulatory light chain 9 [K12755]
  myl12.1 (114549044): myosin regulatory light chain 12 [K12757]
  myl12.2 (114565181): myosin regulatory light chain 12 [K12757]
  mylpfb (114548252): fast skeletal myosin light chain 2 [K12758]
  mylpfa (114570417): myosin regulatory light chain 2, skeletal muscle isoform [K12758]
  stard9 (114546681): StAR-related lipid transfer protein 9 [K16491]
  hook3 (114570769): protein Hook homolog 3 isoform X1 [K16536]
  actr1b (114571192): centractin [K16575]
  actr10 (114573115): actin-related protein 10 [K16576]
  114559515: kinesin-like protein KIF23 isoform X1 [K17387]
  kif23 (114560600): kinesin-like protein KIF23 isoform X1 [K17387]
  myo16 (114564468): unconventional myosin-XVI isoform X1 [K17481]
  114564831: myosin-7 [K17751]
  myh7l (114564834): myosin-7-like [K17751]
  kif13ba (114551540): kinesin-like protein KIF13B isoform X1 [K17914]
  kif13a (114556672): kinesin-like protein KIF13A isoform X1 [K17914]
  kif14 (114561968): kinesin family member 14 [K17915]
  kif16ba (114564176): kinesin family member 16B [K17916]
  kif25 (114573196): kinesin family member 25 [K18627]
  kif7 (114558966): kinesin family member 7 [K18806]
  kif3b (114558713): kinesin family member 3B [K20196]
  114547154: kinesin family member 3C [K20197]
  kif3ca (114573166): kinesin family member 3C [K20197]
  kif17 (114554194): kinesin family member 17 [K20198]
  myo7ba (114561534): unconventional myosin-VIIa-like [K21868]
  114565992: LOW QUALITY PROTEIN: unconventional myosin-VIIb-like [K21868]
  114550133: kinesin-like protein KIF21A [K24185]
  kif21b (114554062): kinesin-like protein KIF21B [K24185]
  kif21a (114559583): kinesin-like protein KIF21A isoform X1 [K24185]
  kif27 (114556399): kinesin family member 27 [K24186]
  114545539: myosin heavy chain, fast skeletal muscle-like [K24220]
  114546027: myosin heavy chain, fast skeletal muscle-like [K24220]
  myh7ba (114554945): myosin-7-like isoform X1 [K24220]
  114559337: myosin-7B-like [K24220]
  dnai3 (114561146): dynein axonemal intermediate chain 3 [K24722]
  114559927: dynein axonemal intermediate chain 4 [K24723]
  wdr78 (114565469): dynein axonemal intermediate chain 4 [K24723]
  dynlt5 (114565776): dynein light chain Tctex-type 5 [K25421]
  myo19 (114566577): unconventional myosin-XIX [K25838]
  kif19 (114548201): kinesin family member 19 [K26157]
